MapMan bin: Phytohormone action > signalling peptides > NCRP (non-cysteine-rich-peptide) category > PNP-peptide activity > PNP peptide receptor (PNP-R)
Species: Cardamine hirsuta
Database: MapMan bin assignment (PLAZA 5.0)
Identifier: 11.10.1.12.2
Parent bin: Phytohormone action > signalling peptides > NCRP (non-cysteine-rich-peptide) category > PNP-peptide activity

Genes assigned to this bin (3):
- CARHR033050
- CARHR033100
- CARHR190100
